Micrococcus sp. KBS0714
=======================

Carbohydrate-active enzymes of this genome, by CAZy family (locus or protein name [GenBank protein]).
Taxonomy ID: 1179670
Lineage: cellular organisms; Bacteria; Bacillati; Actinomycetota; Actinomycetes; Micrococcales; Micrococcaceae; Micrococcus; unclassified Micrococcus
Glycoside Hydrolases (GH) in 10 proteins; GlycosylTransferases (GT) in 31 proteins; Carbohydrate Esterases (CE) in 2 proteins; Carbohydrate-Binding Modules (CBM) in 7 proteins

GH13 (3): B1A86_00000670 [QDW16517.1]; B1A86_00001630 [QDW16681.1]; B1A86_00001700 (TreY) [QDW16691.1]
GH65 (1): B1A86_00010730 [QDW18310.1]
GH77+GT4 (1): B1A86_00005805 (MalQ) [QDW17424.1]
GHnc+CBM50 (1): B1A86_00007145 [QDW17659.1]
GT2 (5): B1A86_00009805 [QDW18144.1]; B1A86_00010460 (CrtX) [QDW18259.1]; B1A86_00002550 [QDW16845.1]; B1A86_00002510 [QDW16838.1]; B1A86_00005925 [QDW17446.1]
GT4 (14): B1A86_00003235 [QDW16962.1]; B1A86_00002555 [QDW16846.1]; B1A86_00009825 [QDW18148.1]; B1A86_00001965 [QDW16739.1]; B1A86_00004440 [QDW18494.1]; B1A86_00004190 [QDW17136.1]; B1A86_00005775 (GlgA) [QDW17419.1]; B1A86_00004415 [QDW17177.1]; B1A86_00004395 [QDW17173.1]; B1A86_00003510 [QDW17014.1]; B1A86_00003250 [QDW16964.1]; B1A86_00002545 [QDW16844.1]; B1A86_00002535 [QDW18474.1]; B1A86_00004450 [QDW17183.1]
GT4+GT4 (1): B1A86_00004405 [QDW17175.1]
GT25 (1): B1A86_00002500 [QDW16836.1]
GT28 (1): B1A86_00006760 (MurG) [QDW17601.1]
GT39 (1): B1A86_00002420 [QDW16821.1]
GT51 (1): B1A86_00009175 [QDW18027.1]
GT119 (2): B1A86_00006765 (FtsW) [QDW17602.1]; B1A86_00000105 [QDW16413.1]
GTnc (4): B1A86_00004455 [QDW17184.1]; B1A86_00000285 [QDW16445.1]; B1A86_00002030 [QDW16750.1]; B1A86_00002025 [QDW16749.1]
CE9 (1): B1A86_00004145 [QDW18493.1]
CE14 (1): B1A86_00002305 (McA) [QDW16800.1]
CBM48+GH13 (3): B1A86_00001705 (TreZ) [QDW16692.1]; B1A86_00008370 (GlgX) [QDW17877.1]; B1A86_00001635 (GlgB) [QDW16682.1]
CBM50+CBM50 (1): B1A86_00003245 [QDW16963.1]
CBM50+CBM50+CBM50+CBM50 (1): B1A86_00009960 [QDW18172.1]
CBM50+CBM50+CBM50+GH23 (1): B1A86_00006830 [QDW17614.1]